Enterococcus faecalis E512-TC2

Carbohydrate-active enzymes of this genome, by CAZy family (locus or protein name [GenBank protein]).
Taxonomy ID: 1351
Lineage: cellular organisms; Bacteria; Bacillati; Bacillota; Bacilli; Lactobacillales; Enterococcaceae; Enterococcus
Glycoside Hydrolases (GH) in 50 proteins; GlycosylTransferases (GT) in 25 proteins; Polysaccharide Lyases (PL) in 2 proteins; Carbohydrate Esterases (CE) in 3 proteins; Auxiliary Activitys (AA) in 2 proteins; Carbohydrate-Binding Modules (CBM) in 8 proteins

GH1
  LM512_01175 [UER72298.1]
  LM512_10075 [UER71526.1]
  LM512_01270 (GenA) [UER72317.1]
  LM512_01180 [UER72299.1]
  LM512_03770 [UER72796.1]
  LM512_06650 [UER73318.1]
  LM512_05145 [UER73033.1]
GH2
  LM512_10575 (EbgA) [UER71625.1]
GH3
  LM512_05120 [UER73029.1]
GH4
  LM512_06050 [UER73203.1]
GH13
  LM512_08215 [UER71172.1]
  LM512_06630 [UER73315.1]
  LM512_05745 [UER73143.1]
  LM512_05750 [UER73144.1]
GH18
  LM512_01350 [UER72333.1]
  LM512_11040 [UER71716.1]
GH18+GH20
  LM512_00510 [UER72197.1]
GH23
  LM512_04085 [UER72838.1]
  LM512_06245 [UER73239.1]
GH25
  LM512_08795 [UER71283.1]
GH31+CBM32
  LM512_07890 [UER71109.1]
GH32
  LM512_06635 [UER73371.1]
GH35
  LM512_02765 [UER72606.1]
  LM512_07805 [UER71093.1]
GH38
  LM512_07340 [UER71003.1]
GH63
  LM512_00305 (YgjK) [UER72160.1]
GH65
  LM512_12325 [UER71958.1]
  LM512_03430 [UER72732.1]
GH73
  LM512_09210 [UER71363.1]
  LM512_07885 [UER71108.1]
  LM512_00950 [UER72284.1]
GH73+CBM50
  LM512_06550 [UER73299.1]
GH73+CBM50+CBM50
  LM512_10210 [UER71553.1]
GH73+CBM50+CBM50+CBM50+CBM50+CBM50+CBM50
  LM512_02705 [UER72594.1]
GH88
  LM512_02760 [UER72605.1]
  LM512_09085 [UER71338.1]
GH92
  LM512_08995 [UER71321.1]
GH94
  LM512_05125 [UER73030.1]
GH101
  LM512_07780 [UER71088.1]
GH105
  LM512_01655 [UER72393.1]
GH125
  LM512_07345 [UER71004.1]
GH126
  LM512_03085 [UER72665.1]
GH136
  LM512_09055 [UER71332.1]
GH154
  LM512_02750 [UER72603.1]
  LM512_09090 [UER71339.1]
GH170
  LM512_09540 [UER71425.1]
  LM512_02875 [UER72627.1]
  LM512_06315 [UER73253.1]
GT2
  LM512_08805 [UER71284.1]
  LM512_08750 [UER71274.1]
  LM512_08830 [UER71289.1]
  LM512_08890 [UER71301.1]
  LM512_11270 [UER71753.1]
  LM512_09675 [UER71449.1]
  LM512_08855 [UER71294.1]
  LM512_08790 [UER71282.1]
  LM512_03100 [UER72668.1]
  LM512_08880 [UER71299.1]
  LM512_08785 [UER71281.1]
GT2+GT2
  LM512_08825 [UER71288.1]
GT4
  LM512_11170 (BgsA) [UER71740.1]
  LM512_11165 (BgsB) [UER71739.1]
GT8
  LM512_07835 [UER71099.1]
  LM512_07830 [UER71098.1]
GT28
  LM512_03645 (MurG) [UER72773.1]
GT51
  LM512_07495 [UER71033.1]
  LM512_02155 [UER72487.1]
  LM512_04700 [UER72949.1]
GT119
  LM512_09640 [UER71442.1]
  LM512_05405 [UER73082.1]
  LM512_09805 [UER71473.1]
  LM512_05410 [UER73083.1]
GTnc
  LM512_08885 [UER71300.1]
PL8
  LM512_02790 [UER72611.1]
CE4
  LM512_08045 [UER71139.1]
CE7
  LM512_05110 [UER73027.1]
CE9
  LM512_05490 (NagA) [UER73097.1]
AA10
  LM512_01355 [UER72334.1]
  LM512_12670 [UER72026.1]
CBM32+PL8
  LM512_11735 [UER71844.1]
CBM34+GH13
  LM512_05740 [UER73142.1]
CBM50
  LM512_01720 [UER72405.1]
  LM512_06370 [UER73263.1]